# Primary bile acid biosynthesis - Cuculus canorus (common cuckoo)
KEGG pathway cuca00120
Organism: Cuculus canorus (common cuckoo) (Eukaryotes > Animals > Birds > other Neoaves)
Genes are placed on KEGG's reference pathway by orthology. The organism may not use every step.
Only part of this genome's gene assignments is listed here.
Class: Metabolism > Lipid metabolism

beta-Oxidation, peroxisome, tri/dihydroxycholestanoyl-CoA => choloyl/chenodeoxycholoyl-CoA (module M00862, complete in this genome)
1. (25S)-3alpha,7alpha,12alpha-Trihydroxy-5beta-cholestan-26-oyl-CoA => (24E)-3alpha,7alpha,12alpha-Trihydroxy-5beta-cholest-24-enoyl-CoA. (25S)-3alpha,7alpha,12alpha-Trihydroxy-5beta-cholestan-26-oyl-CoA + Acceptor <=> (24E)-3alpha,7alpha,12alpha-Trihydroxy-5beta-cholest-24-enoyl-CoA + Reduced acceptor (R08735, EC 1.17.99.3). Catalysed by 3alpha,7alpha,12alpha-trihydroxy-5beta-cholestanoyl-CoA 24-hydroxylase: ACOX2 (104064609).
2. (24E)-3alpha,7alpha,12alpha-Trihydroxy-5beta-cholest-24-enoyl-CoA => (24R,25R)-3alpha,7alpha,12alpha,24-Tetrahydroxy-5beta-cholestanoyl-CoA. (24R,25R)-3alpha,7alpha,12alpha,24-Tetrahydroxy-5beta-cholestanoyl-CoA <=> (24E)-3alpha,7alpha,12alpha-Trihydroxy-5beta-cholest-24-enoyl-CoA + H2O (R04813, EC 4.2.1.107). Catalysed by (3R)-3-hydroxyacyl-CoA dehydrogenase / 3a,7a,12a-trihydroxy-5b-cholest-24-enoyl-CoA hydratase / enoyl-CoA hydratase 2: HSD17B4 (104061043).
3. (24R,25R)-3alpha,7alpha,12alpha,24-Tetrahydroxy-5beta-cholestanoyl-CoA => 3alpha,7alpha,12alpha-Trihydroxy-5beta-24-oxocholestanoyl-CoA. (24R,25R)-3alpha,7alpha,12alpha,24-Tetrahydroxy-5beta-cholestanoyl-CoA + NAD+ <=> 3alpha,7alpha,12alpha-Trihydroxy-5beta-24-oxocholestanoyl-CoA + NADH + H+ (R04812, EC 1.1.1.-). Catalysed by (3R)-3-hydroxyacyl-CoA dehydrogenase / 3a,7a,12a-trihydroxy-5b-cholest-24-enoyl-CoA hydratase / enoyl-CoA hydratase 2: HSD17B4.
4. 3alpha,7alpha,12alpha-Trihydroxy-5beta-24-oxocholestanoyl-CoA => Choloyl-CoA. Propanoyl-CoA + Choloyl-CoA <=> CoA + 3alpha,7alpha,12alpha-Trihydroxy-5beta-24-oxocholestanoyl-CoA (R03719, EC 2.3.1.176). Catalysed by sterol carrier protein 2: SCP2 (104060140).
5. New starting compound: (25S)-3alpha,7alpha-Dihydroxy-5beta-cholestanoyl-CoA => (24E)-3alpha,7alpha-Dihydroxy-5beta-cholest-24-enoyl-CoA. (25S)-3alpha,7alpha-Dihydroxy-5beta-cholestanoyl-CoA + Acceptor <=> (24E)-3alpha,7alpha-Dihydroxy-5beta-cholest-24-enoyl-CoA + Reduced acceptor (R08740, EC 1.17.99.3). Catalysed by 3alpha,7alpha,12alpha-trihydroxy-5beta-cholestanoyl-CoA 24-hydroxylase: ACOX2.
6. (24E)-3alpha,7alpha-Dihydroxy-5beta-cholest-24-enoyl-CoA => (24R,25R)-3alpha,7alpha,24-Trihydroxy-5beta-cholestanoyl-CoA. (24E)-3alpha,7alpha-Dihydroxy-5beta-cholest-24-enoyl-CoA + H2O <=> (24R,25R)-3alpha,7alpha,24-Trihydroxy-5beta-cholestanoyl-CoA (R04809, EC 4.2.1.107). Catalysed by (3R)-3-hydroxyacyl-CoA dehydrogenase / 3a,7a,12a-trihydroxy-5b-cholest-24-enoyl-CoA hydratase / enoyl-CoA hydratase 2: HSD17B4.
7. (24R,25R)-3alpha,7alpha,24-Trihydroxy-5beta-cholestanoyl-CoA => 3alpha,7alpha-Dihydroxy-5beta-24-oxocholestanoyl-CoA. (24R,25R)-3alpha,7alpha,24-Trihydroxy-5beta-cholestanoyl-CoA + NAD+ <=> 3alpha,7alpha-Dihydroxy-5beta-24-oxocholestanoyl-CoA + NADH + H+ (R04810, EC 1.1.1.-). Catalysed by (3R)-3-hydroxyacyl-CoA dehydrogenase / 3a,7a,12a-trihydroxy-5b-cholest-24-enoyl-CoA hydratase / enoyl-CoA hydratase 2: HSD17B4.
8. 3alpha,7alpha-Dihydroxy-5beta-24-oxocholestanoyl-CoA => Chenodeoxycholoyl-CoA. Propanoyl-CoA + Chenodeoxycholoyl-CoA <=> CoA + 3alpha,7alpha-Dihydroxy-5beta-24-oxocholestanoyl-CoA (R04811, EC 2.3.1.176). Catalysed by sterol carrier protein 2: SCP2.

Bile acid biosynthesis, cholesterol => cholate/chenodeoxycholate (module M00104, partly present)
1. Cholesterol => 7alpha-Hydroxycholesterol. Cholesterol + Oxygen + [Reduced NADPH---hemoprotein reductase] <=> 7alpha-Hydroxycholesterol + [Oxidized NADPH---hemoprotein reductase] + H2O (R01463, EC 1.14.14.23). Catalysed by cholesterol 7alpha-monooxygenase: 104061352.
2. 7alpha-Hydroxycholesterol => 7alpha-Hydroxycholest-4-en-3-one. 7alpha-Hydroxycholesterol + NAD+ <=> 7alpha-Hydroxycholest-4-en-3-one + NADH + H+ (R04263, EC 1.1.1.181). Catalysed by cholest-5-ene-3beta,7alpha-diol 3beta-dehydrogenase: 104058683.
3. 7alpha-Hydroxycholest-4-en-3-one => 4-Cholesten-7alpha,12alpha-diol-3-one. 7alpha-Hydroxycholest-4-en-3-one + [Reduced NADPH---hemoprotein reductase] + Oxygen <=> 4-Cholesten-7alpha,12alpha-diol-3-one + [Oxidized NADPH---hemoprotein reductase] + H2O (R04826, EC 1.14.14.139). Catalysed by sterol 12-alpha-hydroxylase: 104056957.
4. 4-Cholesten-7alpha,12alpha-diol-3-one => 7alpha,12alpha-Dihydroxy-5beta-cholestan-3-one. 7alpha,12alpha-Dihydroxy-5beta-cholestan-3-one + NADP+ <=> 4-Cholesten-7alpha,12alpha-diol-3-one + NADPH + H+ (R04823, EC 1.3.1.3). Catalysed by 3-oxo-5-beta-steroid 4-dehydrogenase: AKR1D1 (104058937).
5. 7alpha,12alpha-Dihydroxy-5beta-cholestan-3-one => 3alpha,7alpha,12alpha-Trihydroxy-5beta-cholestane. Reaction R04824 or R04825.
6. 3alpha,7alpha,12alpha-Trihydroxy-5beta-cholestane => 3alpha,7alpha,12alpha,26-Tetrahydroxy-5beta-cholestane. 3alpha,7alpha,12alpha-Trihydroxy-5beta-cholestane + Oxygen + 2 H+ + 2 Reduced adrenal ferredoxin <=> 3alpha,7alpha,12alpha,26-Tetrahydroxy-5beta-cholestane + H2O + 2 Oxidized adrenal ferredoxin (R04807, EC 1.14.15.15). Catalysed by cholestanetriol 26-monooxygenase: 104056625.
7. 3alpha,7alpha,12alpha,26-Tetrahydroxy-5beta-cholestane <=> 3alpha,7alpha,12alpha-Trihydroxy-5beta-cholestan-26-al (R08759, EC 1.14.15.15). Catalysed by cholestanetriol 26-monooxygenase: 104056625.
8. 3alpha,7alpha,12alpha-Trihydroxy-5beta-cholestan-26-al => 3alpha,7alpha,12alpha-Trihydroxy-5beta-cholestanoate. 3alpha,7alpha,12alpha-Trihydroxy-5beta-cholestan-26-al + Oxygen + 2 H+ + 2 Reduced adrenal ferredoxin <=> 3alpha,7alpha,12alpha-Trihydroxy-5beta-cholestanoate + H2O + 2 Oxidized adrenal ferredoxin (R08761, EC 1.14.15.15). Catalysed by cholestanetriol 26-monooxygenase: 104056625.
9. 3alpha,7alpha,12alpha-Trihydroxy-5beta-cholestanoate => (25R)-3alpha,7alpha,12alpha-Trihydroxy-5beta-cholestan-26-oyl-CoA. Reaction R08733.
10. (25R)-3alpha,7alpha,12alpha-Trihydroxy-5beta-cholestan-26-oyl-CoA <=> (25S)-3alpha,7alpha,12alpha-Trihydroxy-5beta-cholestan-26-oyl-CoA (R08734, EC 5.1.99.4). Catalysed by alpha-methylacyl-CoA racemase: AMACR (104063852).
11. (25S)-3alpha,7alpha,12alpha-Trihydroxy-5beta-cholestan-26-oyl-CoA => (24E)-3alpha,7alpha,12alpha-Trihydroxy-5beta-cholest-24-enoyl-CoA. Reaction R08735 (ACOX2), as in step 1 of module M00862.
12. (24E)-3alpha,7alpha,12alpha-Trihydroxy-5beta-cholest-24-enoyl-CoA => (24R,25R)-3alpha,7alpha,12alpha,24-Tetrahydroxy-5beta-cholestanoyl-CoA. Reaction R04813 (HSD17B4), as in step 2 of module M00862.
13. (24R,25R)-3alpha,7alpha,12alpha,24-Tetrahydroxy-5beta-cholestanoyl-CoA => 3alpha,7alpha,12alpha-Trihydroxy-5beta-24-oxocholestanoyl-CoA. Reaction R04812 (HSD17B4), as in step 3 of module M00862.
14. 3alpha,7alpha,12alpha-Trihydroxy-5beta-24-oxocholestanoyl-CoA => Choloyl-CoA. Reaction R03719 (SCP2), as in step 4 of module M00862.
15. Choloyl-CoA => Cholic acid. Choloyl-CoA + H2O <=> Cholic acid + CoA (R07296, EC 3.1.2.27). Catalysed by bile acid-CoA:amino acid N-acyltransferase: 104063337; acyl-CoA thioesterase 8: ACOT8 (104060844).
16. From the product of step 2: 7alpha-Hydroxycholest-4-en-3-one => 7alpha-Hydroxy-5beta-cholestan-3-one. 7alpha-Hydroxy-5beta-cholestan-3-one + NADP+ <=> 7alpha-Hydroxycholest-4-en-3-one + NADPH + H+ (R04817, EC 1.3.1.3). Catalysed by 3-oxo-5-beta-steroid 4-dehydrogenase: AKR1D1.
17. 7alpha-Hydroxy-5beta-cholestan-3-one => 3alpha,7alpha-Dihydroxy-5beta-cholestane. Reaction R04818 or R04819.
18. 3alpha,7alpha-Dihydroxy-5beta-cholestane => 3alpha,7alpha,26-Trihydroxy-5beta-cholestane. 3alpha,7alpha-Dihydroxy-5beta-cholestane + Oxygen + 2 H+ + 2 Reduced adrenal ferredoxin <=> 3alpha,7alpha,26-Trihydroxy-5beta-cholestane + H2O + 2 Oxidized adrenal ferredoxin (R04806, EC 1.14.15.15). Catalysed by cholestanetriol 26-monooxygenase: 104056625.
19. 3alpha,7alpha,26-Trihydroxy-5beta-cholestane <=> 3alpha,7alpha-Dihydroxy-5beta-cholestan-26-al (R08758, EC 1.14.15.15). Catalysed by cholestanetriol 26-monooxygenase: 104056625.
20. 3alpha,7alpha-Dihydroxy-5beta-cholestan-26-al => 3alpha,7alpha-Dihydroxy-5beta-cholestanate. 3alpha,7alpha-Dihydroxy-5beta-cholestan-26-al + Oxygen + 2 H+ + 2 Reduced adrenal ferredoxin <=> 3alpha,7alpha-Dihydroxy-5beta-cholestanate + H2O + 2 Oxidized adrenal ferredoxin (R08760, EC 1.14.15.15). Catalysed by cholestanetriol 26-monooxygenase: 104056625.
21. 3alpha,7alpha-Dihydroxy-5beta-cholestanate => (25R)-3alpha,7alpha-Dihydroxy-5beta-cholestanoyl-CoA. Reaction R08738.
22. (25R)-3alpha,7alpha-Dihydroxy-5beta-cholestanoyl-CoA <=> (25S)-3alpha,7alpha-Dihydroxy-5beta-cholestanoyl-CoA (R08739, EC 5.1.99.4). Catalysed by alpha-methylacyl-CoA racemase: AMACR.
23. (25S)-3alpha,7alpha-Dihydroxy-5beta-cholestanoyl-CoA => (24E)-3alpha,7alpha-Dihydroxy-5beta-cholest-24-enoyl-CoA. Reaction R08740 (ACOX2), as in step 5 of module M00862.
24. (24E)-3alpha,7alpha-Dihydroxy-5beta-cholest-24-enoyl-CoA => (24R,25R)-3alpha,7alpha,24-Trihydroxy-5beta-cholestanoyl-CoA. Reaction R04809 (HSD17B4), as in step 6 of module M00862.
25. (24R,25R)-3alpha,7alpha,24-Trihydroxy-5beta-cholestanoyl-CoA => 3alpha,7alpha-Dihydroxy-5beta-24-oxocholestanoyl-CoA. Reaction R04810 (HSD17B4), as in step 7 of module M00862.
26. 3alpha,7alpha-Dihydroxy-5beta-24-oxocholestanoyl-CoA => Chenodeoxycholoyl-CoA. Reaction R04811 (SCP2), as in step 8 of module M00862.
27. Chenodeoxycholoyl-CoA => Chenodeoxycholate. Chenodeoxycholate + CoA <=> Chenodeoxycholoyl-CoA + H2O (R03974, EC 3.1.2.27). Catalysed by bile acid-CoA:amino acid N-acyltransferase: 104063337; acyl-CoA thioesterase 8: ACOT8.

Conjugated bile acid biosynthesis, cholate => taurocholate/glycocholate (module M00106, partly present)
1. Cholic acid => Choloyl-CoA. Reaction R02794.
2. Choloyl-CoA => Taurocholate. Choloyl-CoA + Taurine <=> CoA + Taurocholate (R03720, EC 2.3.1.65). Catalysed by bile acid-CoA:amino acid N-acyltransferase: 104063337.
3. From the product of step 1: Choloyl-CoA => Glycocholate. Choloyl-CoA + Glycine <=> CoA + Glycocholate (R03718, EC 2.3.1.65). Catalysed by bile acid-CoA:amino acid N-acyltransferase: 104063337.

Further reactions
* Cholesterol => Cerebrosterol. Cholesterol + [Reduced NADPH---hemoprotein reductase] + Oxygen <=> Cerebrosterol + [Oxidized NADPH---hemoprotein reductase] + H2O (R07207, EC 1.14.14.25). Catalysed by cholesterol 24-hydroxylase: 104057794.
* Cerebrosterol => (24S)-Cholest-5-ene-3beta,7alpha,24-triol. Cerebrosterol + [Reduced NADPH---hemoprotein reductase] + Oxygen <=> (24S)-Cholest-5-ene-3beta,7alpha,24-triol + [Oxidized NADPH---hemoprotein reductase] + H2O (R07208, EC 1.14.14.26). Catalysed by 24-hydroxycholesterol 7alpha-hydroxylase: 104057110.
* (24S)-Cholest-5-ene-3beta,7alpha,24-triol => 7alpha,24-Dihydroxy-4-cholesten-3-one. (24S)-Cholest-5-ene-3beta,7alpha,24-triol + NAD+ <=> 7alpha,24-Dihydroxy-4-cholesten-3-one + NADH + H+ (R08721, EC 1.1.1.181). Catalysed by cholest-5-ene-3beta,7alpha-diol 3beta-dehydrogenase: 104058683.
* 25-Hydroxycholesterol => Cholest-5-ene-3beta,7alpha,25-triol. 25-Hydroxycholesterol + [Reduced NADPH---hemoprotein reductase] + Oxygen <=> Cholest-5-ene-3beta,7alpha,25-triol + [Oxidized NADPH---hemoprotein reductase] + H2O (R07209, EC 1.14.14.29). Catalysed by 25/26-hydroxycholesterol 7alpha-hydroxylase: 104068097.
* Cholest-5-ene-3beta,7alpha,25-triol => 7alpha,25-Dihydroxy-4-cholesten-3-one. Cholest-5-ene-3beta,7alpha,25-triol + NAD+ <=> 7alpha,25-Dihydroxy-4-cholesten-3-one + NADH + H+ (R08723, EC 1.1.1.181). Catalysed by cholest-5-ene-3beta,7alpha-diol 3beta-dehydrogenase: 104058683.
* Cholesterol => Cholest-5-ene-3beta,26-diol. Cholesterol + Oxygen + 2 H+ + 2 Reduced adrenal ferredoxin <=> Cholest-5-ene-3beta,26-diol + H2O + 2 Oxidized adrenal ferredoxin (R08505, EC 1.14.15.15). Catalysed by cholestanetriol 26-monooxygenase: 104056625.
* Cholest-5-ene-3beta,26-diol => 7alpha,27-Dihydroxycholesterol. Cholest-5-ene-3beta,26-diol + [Reduced NADPH---hemoprotein reductase] + Oxygen <=> 7alpha,27-Dihydroxycholesterol + [Oxidized NADPH---hemoprotein reductase] + H2O (R07372, EC 1.14.14.23, 1.14.14.29). Catalysed by cholesterol 7alpha-monooxygenase: 104061352; 25/26-hydroxycholesterol 7alpha-hydroxylase: 104068097.
* 7alpha,27-Dihydroxycholesterol => 7alpha,26-Dihydroxy-4-cholesten-3-one. 7alpha,27-Dihydroxycholesterol + NAD+ <=> 7alpha,26-Dihydroxy-4-cholesten-3-one + NADH + H+ (R08724, EC 1.1.1.181). Catalysed by cholest-5-ene-3beta,7alpha-diol 3beta-dehydrogenase: 104058683.
* 3beta-Hydroxy-5-cholestenoate => 3beta,7alpha-Dihydroxy-5-cholestenoate. 3beta-Hydroxy-5-cholestenoate + Oxygen + NADPH + H+ <=> 3beta,7alpha-Dihydroxy-5-cholestenoate + NADP+ + H2O (R08727, EC 1.14.14.29). Catalysed by 25/26-hydroxycholesterol 7alpha-hydroxylase: 104068097.
* 3beta,7alpha-Dihydroxy-5-cholestenoate => 7alpha-Hydroxy-3-oxo-4-cholestenoate. 3beta,7alpha-Dihydroxy-5-cholestenoate + NAD+ <=> 7alpha-Hydroxy-3-oxo-4-cholestenoate + NADH + H+ (R08728, EC 1.1.1.181). Catalysed by cholest-5-ene-3beta,7alpha-diol 3beta-dehydrogenase: 104058683.
* 3alpha,7alpha-Dihydroxy-5beta-cholestane => 3alpha,7alpha,12alpha-Trihydroxy-5beta-cholestane. 3alpha,7alpha-Dihydroxy-5beta-cholestane + [Reduced NADPH---hemoprotein reductase] + Oxygen <=> 3alpha,7alpha,12alpha-Trihydroxy-5beta-cholestane + [Oxidized NADPH---hemoprotein reductase] + H2O (R07204, EC 1.14.14.139). Catalysed by sterol 12-alpha-hydroxylase: 104056957.
* Glycine + Chenodeoxycholoyl-CoA => Glycochenodeoxycholate. Chenodeoxycholoyl-CoA + Glycine <=> Glycochenodeoxycholate + CoA (R08744, EC 2.3.1.65). Catalysed by bile acid-CoA:amino acid N-acyltransferase: 104063337.
* Taurine + Chenodeoxycholoyl-CoA => Taurochenodeoxycholate. Chenodeoxycholoyl-CoA + Taurine <=> Taurochenodeoxycholate + CoA (R08745, EC 2.3.1.65). Catalysed by bile acid-CoA:amino acid N-acyltransferase: 104063337.

Modules complete in this genome
* beta-Oxidation, peroxisome, tri/dihydroxycholestanoyl-CoA => choloyl/chenodeoxycholoyl-CoA (M00862)
